A KEGG organism pathway
Organism: Haemophilus influenzae 10810 (serotype b) (Prokaryotes > Bacteria > other Gammaproteobacteria > Haemophilus)
Genes are placed on KEGG's reference pathway by orthology. The organism may not use every step.

[Reaction sequence 1 (genes listed for only part of it)]
1. Tetrahydrofolate <=> 5,10-Methylenetetrahydrofolate. 5,10-Methylenetetrahydrofolate + Glycine + H2O <=> Tetrahydrofolate + L-Serine (R00945, EC 2.1.2.1). Catalysed by glycine hydroxymethyltransferase: HIB_10220.
2. 5,10-Methylenetetrahydrofolate <=> 5,10-Methenyltetrahydrofolate. 5,10-Methylenetetrahydrofolate + NADP+ <=> 5,10-Methenyltetrahydrofolate + NADPH (R01220, EC 1.5.1.5). Catalysed by methylenetetrahydrofolate dehydrogenase (NADP+) / methenyltetrahydrofolate cyclohydrolase: HIB_07370.
3. 5,10-Methenyltetrahydrofolate <=> 10-Formyltetrahydrofolate. 5,10-Methenyltetrahydrofolate + H2O <=> 10-Formyltetrahydrofolate + H+ (R01655, EC 3.5.4.9). Catalysed by methylenetetrahydrofolate dehydrogenase (NADP+) / methenyltetrahydrofolate cyclohydrolase: HIB_07370.
4. 10-Formyltetrahydrofolate <=> Tetrahydrofolate. Reaction R00943. No gene is listed for this step.

[Further reactions]
  L-Methionine => S-Adenosyl-L-methionine. Orthophosphate + Diphosphate + S-Adenosyl-L-methionine <=> ATP + L-Methionine + H2O (R00177, EC 2.5.1.6). Catalysed by S-adenosylmethionine synthetase: HIB_13290.
  5,10-Methylenetetrahydrofolate <=> Dihydrofolate. dUMP + 5,10-Methylenetetrahydrofolate <=> Dihydrofolate + dTMP (R02101, EC 2.1.1.45). Catalysed by thymidylate synthase: HIB_10370.
  Dihydrofolate <=> Tetrahydrofolate. Tetrahydrofolate + NAD+ <=> Dihydrofolate + NADH + H+ (R00936, EC 1.5.1.3). Catalysed by dihydrofolate reductase: HIB_10320.
  Dihydrofolate <=> Tetrahydrofolate. Tetrahydrofolate + NADP+ <=> Dihydrofolate + NADPH + H+ (R00939, EC 1.5.1.3). Catalysed by dihydrofolate reductase: HIB_10320.
  5,10-Methylenetetrahydrofolate => 5-Methyltetrahydrofolate. 5-Methyltetrahydrofolate + NAD+ <=> 5,10-Methylenetetrahydrofolate + NADH + H+ (R07168, EC 1.5.1.54). Catalysed by methylenetetrahydrofolate reductase (NADH): HIB_16520.
  Folinic acid => 5,10-Methenyltetrahydrofolate. ATP + Folinic acid + H+ <=> ADP + Orthophosphate + 5,10-Methenyltetrahydrofolate (R02301, EC 6.3.3.2). Catalysed by 5-formyltetrahydrofolate cyclo-ligase: HIB_09910.
  5,10-Methenyltetrahydrofolate => Tetrahydrofolate. 5'-Phosphoribosylglycinamide + 5,10-Methenyltetrahydrofolate + H2O <=> 5'-Phosphoribosyl-N-formylglycinamide + Tetrahydrofolate (R04326, EC 2.1.2.2). Catalysed by phosphoribosylglycinamide formyltransferase 1: HIB_16320.
  10-Formyltetrahydrofolate => Tetrahydrofolate. 10-Formyltetrahydrofolate + H2O <=> Formate + Tetrahydrofolate (R00944, EC 3.5.1.10). Catalysed by formyltetrahydrofolate deformylase: HIB_17710.
  10-Formyltetrahydrofolate <=> Tetrahydrofolate. 10-Formyltetrahydrofolate + 5'-Phosphoribosylglycinamide <=> Tetrahydrofolate + 5'-Phosphoribosyl-N-formylglycinamide (R04325, EC 2.1.2.2). Catalysed by phosphoribosylglycinamide formyltransferase 1: HIB_16320.
  10-Formyltetrahydrofolate <=> Tetrahydrofolate. 10-Formyltetrahydrofolate + 1-(5'-Phosphoribosyl)-5-amino-4-imidazolecarboxamide <=> Tetrahydrofolate + 1-(5'-Phosphoribosyl)-5-formamido-4-imidazolecarboxamide (R04560, EC 2.1.2.3). Catalysed by phosphoribosylaminoimidazolecarboxamide formyltransferase / IMP cyclohydrolase: HIB_10200.
  Folate => Tetrahydrofolate. Tetrahydrofolate + 2 NAD+ <=> Folate + 2 NADH + 2 H+ (R00937, EC 1.5.1.3). Catalysed by dihydrofolate reductase: HIB_10320.
  Folate => Tetrahydrofolate. Tetrahydrofolate + 2 NADP+ <=> Folate + 2 NADPH + 2 H+ (R00940, EC 1.5.1.3). Catalysed by dihydrofolate reductase: HIB_10320.
  Folate <=> Dihydrofolate. Dihydrofolate + NAD+ <=> Folate + NADH + H+ (R02235, EC 1.5.1.3). Catalysed by dihydrofolate reductase: HIB_10320.
  Folate <=> Dihydrofolate. Dihydrofolate + NADP+ <=> Folate + NADPH + H+ (R02236, EC 1.5.1.3). Catalysed by dihydrofolate reductase: HIB_10320.

[Other genes on the map]
  HIB_13890: lipoamide dehydrogenase, E3 component is part of three enzyme complexes [K00382; EC 1.8.1.4]

Name of this pathway: One carbon pool by folate - Haemophilus influenzae 10810 (serotype b)
KEGG pathway hiu00670
Class: Metabolism > Metabolism of cofactors and vitamins

[Modules complete in this genome]
  Tetrahydrofolate biosynthesis, GTP => THF (M00126)
